AGORA2 Kingella oralis ATCC 51147: Folate metabolism
Organism: Kingella oralis ATCC 51147
30 reactions and 22 genes.
Reactions are grouped by the subsystem they have in other AGORA2 strains.

1. 4-amino-4-deoxychorismate synthase (ADCS), EC 2.6.1.85
   chorismate + L-glutamine -> 4-amino-4-deoxychorismate + L-glutamate  (cytoplasm)
   Genes: 629741.3.1641_21.peg

2. 4-aminobenzoate synthase (ADCL), EC 4.1.3.38
   4-amino-4-deoxychorismate -> 4-Aminobenzoate + proton + Pyruvate  (cytoplasm)
   Genes: 629741.3.peg.1641

3. dihydropteroate synthase (DHPS), EC 2.5.1.15
   2-Amino-4-hydroxy-6-hydroxymethyl-7,8-dihydropteridine + 4-Aminobenzoate -> Dihydropteroate + Water  (cytoplasm)
   Genes: g.2656.peg.2663

4. dihydrofolate synthase (DHFS), EC 6.3.2.12
   ATP + Dihydropteroate + L-glutamate -> ADP + 7,8-Dihydrofolate + proton + hydrogenphosphate  (cytoplasm)
   Genes: 629741.3.610_11_19.peg

5. dihydrofolate reductase (DHFOR2), EC 1.5.1.3
   7,8-Dihydrofolate + Nicotinamide adenine dinucleotide phosphate <-> Folate + Nicotinamide adenine dinucleotide phosphate - reduced  (cytoplasm)
   Genes: g.2656.peg.28

6. Dihydrofolate Reductase (DHFR), EC 1.5.1.3
   7,8-Dihydrofolate + proton + Nicotinamide adenine dinucleotide phosphate - reduced <-> Nicotinamide adenine dinucleotide phosphate + 5,6,7,8-Tetrahydrofolate  (cytoplasm)
   Genes: 629741.3.1115_12.peg

7. Folylpolyglutamate Synthetase (FPGS), EC 6.3.2.17
   ATP + 4 L-glutamate + 5,6,7,8-Tetrahydrofolate -> pentaglutamyl folate (THF) + ADP + 3 Water + proton + hydrogenphosphate  (cytoplasm)
   Genes: 629741.3.peg.610

8. TetrahydrofolateL-glutamate gamma-ligase (ADP-forming) (FPGS_tm), EC 6.3.2.17
   ATP + L-glutamate + 5,6,7,8-Tetrahydrofolate -> ADP + proton + hydrogenphosphate + Tetrahydrofolyl-[Glu](2)  (cytoplasm)
   Genes: 629741.3.610_11_19.peg

9. Formate-Tetrahydrofolate Ligase (FTHFL), EC 6.3.2.17
   ATP + Formate + 5,6,7,8-Tetrahydrofolate -> 10-Formyltetrahydrofolate + ADP + hydrogenphosphate  (cytoplasm)
   Genes: g.2656.peg.1878

10. Folylpolyglutamate Synthetase (10Fthf) (FPGS7), EC 6.3.2.17
   10-Formyltetrahydrofolate + ATP + 4 L-glutamate -> 10-formyltetrahydrofolate-[Glu](5) + ADP + 3 Water + proton + hydrogenphosphate  (cytoplasm)
   Genes: g.2656.peg.2439 and g.2656.peg.2439

11. Methenyltetrahydrofolate Cyclohydrolase (MTHFC), EC 3.5.4.9
   Water + 5,10-Methenyltetrahydrofolate <-> 10-Formyltetrahydrofolate + proton  (cytoplasm)
   Genes: g.2656.peg.1878 or (g.2656.peg.2548 and g.2656.peg.2548)

12. Glutamate formiminotransferase (EC 2.1.2.5) @ Glutamate formyltransferase (GLUFORT)
   5-Formiminotetrahydrofolate + L-glutamate <-> N-Formimidoyl-L-glutamate + proton + 5,6,7,8-Tetrahydrofolate  (cytoplasm)
   Genes: g.2656.peg.565

13. Glycine Cleavage System (GLYCL), EC 2.1.2.10
   Glycine + Nicotinamide adenine dinucleotide + 5,6,7,8-Tetrahydrofolate -> Carbon dioxide + 5,10-Methylenetetrahydrofolate + Nicotinamide adenine dinucleotide - reduced + Ammonium  (cytoplasm)
   Genes: g.2656.peg.412

14. methylenetetrahydrofolate reductase NADPH2 (METFR), EC 1.5.1.20
   5-Methyltetrahydrofolate + Nicotinamide adenine dinucleotide phosphate <-> 2 proton + 5,10-Methylenetetrahydrofolate + Nicotinamide adenine dinucleotide phosphate - reduced  (cytoplasm)
   Genes: g.2656.peg.2703

15. Methylenetetrahydrofolate Dehydrogenase (NADP) (MTHFD), EC 1.5.1.5
   5,10-Methylenetetrahydrofolate + Nicotinamide adenine dinucleotide phosphate <-> 5,10-Methenyltetrahydrofolate + Nicotinamide adenine dinucleotide phosphate - reduced  (cytoplasm)
   Genes: g.2656.peg.2548 and g.2656.peg.2548

16. aminomethyltransferase (FOMETR)
   5-formyltetrahydrofolate(2-) + proton <-> Water + 5,10-Methenyltetrahydrofolate  (cytoplasm)
   Genes: g.2656.peg.412

17. dihydropteroate synthase (DHPS2), EC 2.5.1.15
   4-Aminobenzoate + 6-hydroxymethyl-dihydropterin pyrophosphate -> Dihydropteroate + Diphosphate  (cytoplasm)
   Genes: 629741.3.peg.826

18. dihydropteroate synthase (FOLD3), EC 2.5.1.15
   2-Amino-4-hydroxy-6-hydroxymethyl-7,8-dihydropteridine diphosphate + 4-Aminobenzoate -> Dihydropteroate + Diphosphate  (cytoplasm)
   Genes: 629741.3.826.peg

19. Meso-diaminopimelate D-dehydrogenase (DAPMDH), EC 1.4.1.16
   meso-2,6-Diaminoheptanedioate + Water + Nicotinamide adenine dinucleotide phosphate <-> proton + L-2-Amino-6-oxopimelate + Nicotinamide adenine dinucleotide phosphate - reduced + Ammonium  (cytoplasm)
   Genes: 629741.3.1630.peg

20. Dihydroneopterin triphosphate pyrophosphatase (DNTPPA), EC 3.6.1.-
   7,8-dihydroneopterin 3-triphosphate(4-) + Water -> Dihydroneopterin monophosphate + proton + Diphosphate  (cytoplasm)

21. Dihydroneopterin monophosphate dephosphorylase (DNMPPA), EC 3.6.1.-
   Dihydroneopterin monophosphate + Water -> Dihydroneopterin + hydrogenphosphate  (cytoplasm)

22. dihydroneopterin aldolase (DHNPA), EC 4.1.2.25
   Dihydroneopterin -> 2-Amino-4-hydroxy-6-hydroxymethyl-7,8-dihydropteridine + glycolaldehyde  (cytoplasm)
   Genes: 629741.3.613_7.peg

23. 2-amino-4-hydroxy-6-hydroxymethyldihydropteridine diphosphokinase (HPPK), EC 2.7.6.3
   2-Amino-4-hydroxy-6-hydroxymethyl-7,8-dihydropteridine + ATP -> 2-Amino-4-hydroxy-6-hydroxymethyl-7,8-dihydropteridine diphosphate + AMP + proton  (cytoplasm)
   Genes: 629741.3.1538.peg

24. dihydroneopterin aldolase (DHNPA2), EC 4.1.2.25
   Dihydroneopterin -> 6-hydroxymethyl dihydropterin + glycolaldehyde  (cytoplasm)
   Genes: 629741.3.peg.613

25. 6-hydroxymethyl-dihydropterin pyrophosphokinase (HPPK2), EC 2.7.6.3
   6-hydroxymethyl dihydropterin + ATP -> 6-hydroxymethyl-dihydropterin pyrophosphate + AMP + proton  (cytoplasm)
   Genes: 629741.3.peg.1538

26. 5-Formethyltetrahydrofolate Cyclo-Ligase (FTHFCL), EC 6.3.3.2
   5-formyltetrahydrofolate(2-) + ATP -> ADP + 5,10-Methenyltetrahydrofolate + hydrogenphosphate  (cytoplasm)
   Genes: g.2656.peg.88

27. GTP 7, 8-8, 9-Dihydrolase (r0120), EC 3.5.4.16
   GTP + Water -> Formamidopyrimidine nucleoside triphosphate  (cytoplasm)
   Genes: g.2656.peg.1998

28. Formamidopyrimidine Nucleoside Triphosphate 7, 8-8, 9-Dihydrolase (r0775), EC 3.5.4.16
   Formamidopyrimidine nucleoside triphosphate + Water -> 2,5-Diaminopyrimidine nucleoside triphosphate + Formate + proton  (cytoplasm)
   Genes: g.2656.peg.1998

29. GTP 7, 8-8, 9-Dihydrolase (r0777), EC 3.5.4.16
   2,5-Diaminopyrimidine nucleoside triphosphate -> 2,5-Diamino-6-(5-triphosphoryl-3,4-trihydroxy-2-oxopentyl)- amino-4-oxopyrimidine  (cytoplasm)
   Genes: g.2656.peg.1998

30. 2-Amino-4-Hydroxy-6- (Erythro-1, 2, 3-Trihydroxypropyl) Dihydropteridine Triphosphate 7, 8-8, 9-Dihydrolase (r0708), EC 3.5.4.16
   7,8-dihydroneopterin 3-triphosphate(4-) + Water -> 2,5-Diamino-6-(5-triphosphoryl-3,4-trihydroxy-2-oxopentyl)- amino-4-oxopyrimidine  (cytoplasm)
   Genes: g.2656.peg.1998

Genes: 629741.3.peg.1641, 629741.3.1641_21.peg, 629741.3.1630.peg, g.2656.peg.28, 629741.3.1115_12.peg, 629741.3.610_11_19.peg, 629741.3.613_7.peg, 629741.3.peg.613, g.2656.peg.2663, 629741.3.peg.826, 629741.3.826.peg, g.2656.peg.412, 629741.3.peg.610, g.2656.peg.2439, g.2656.peg.88, g.2656.peg.1878, g.2656.peg.565, 629741.3.1538.peg, 629741.3.peg.1538, g.2656.peg.2703, g.2656.peg.2548, g.2656.peg.1998